S-adenosylmethioninamine biosynthesis in Nasonia vitripennis

Class: Amine and polyamine biosynthesis. Proteins placed by automatic annotation (unreviewed entries).

Sub-pathway: S-adenosylmethioninamine from S-adenosyl-L-methionine
Step 1 of 1: adenosylmethionine decarboxylase (EC 4.1.1.50). Genes: LOC100120658 (A0A7M7Q3N6)
  S-adenosyl-L-methionine + H(+) = S-adenosyl 3-(methylsulfanyl)propylamine + CO2 [RHEA:15981]
